UMP biosynthesis via de novo pathway in Henriciella algicola

Class: Pyrimidine metabolism. Proteins placed by automatic annotation (unreviewed entries).

Sub-pathway: (S)-dihydroorotate from bicarbonate
Step 1 of 3: carbamoyl-phosphate synthase (glutamine-hydrolyzing) (EC 6.3.5.5); glutaminase (EC 3.5.1.2). Genes: carA (D1222_02070, A0A399RN22)
  hydrogencarbonate + L-glutamine + 2 ATP + H2O = carbamoyl phosphate + L-glutamate + 2 ADP + phosphate + 2 H(+) [RHEA:18633]
  L-glutamine + H2O = L-glutamate + NH4(+) [RHEA:15889]
Step 1 of 3: carbamoyl-phosphate synthase (glutamine-hydrolyzing) (EC 6.3.5.5); carbamoyl-phosphate synthase (ammonia) (EC 6.3.4.16). Genes: carB (D1222_02140, A0A399RII2)
  hydrogencarbonate + L-glutamine + 2 ATP + H2O = carbamoyl phosphate + L-glutamate + 2 ADP + phosphate + 2 H(+) [RHEA:18633]
  hydrogencarbonate + NH4(+) + 2 ATP = carbamoyl phosphate + 2 ADP + phosphate + 2 H(+) [RHEA:18029]
Step 2 of 3: aspartate carbamoyltransferase (EC 2.1.3.2). Genes: pyrB (D1222_10030, A0A399RDX4)
  carbamoyl phosphate + L-aspartate = N-carbamoyl-L-aspartate + phosphate + H(+) [RHEA:20013]

Sub-pathway: orotate from (S)-dihydroorotate (quinone route)
Step 1 of 1: dihydroorotate dehydrogenase (quinone) (EC 1.3.5.2). Genes: D1222_04760 (A0A399RIP4)
  (S)-dihydroorotate + a quinone = orotate + a quinol [RHEA:30187]

Sub-pathway: UMP from orotate
Step 1 of 2: orotate phosphoribosyltransferase (EC 2.4.2.10). Genes: pyrE (D1222_12005, A0A399RGF4)
  orotidine 5'-phosphate + diphosphate = orotate + 5-phospho-alpha-D-ribose 1-diphosphate [RHEA:10380]
Step 2 of 2: orotidine-5'-phosphate decarboxylase (EC 4.1.1.23). Genes: pyrF (D1222_05415, A0A399RPA3)
  orotidine 5'-phosphate + H(+) = UMP + CO2 [RHEA:11596]
